Organism: Scopulibacillus darangshiensis. Proteins placed by automatic annotation (unreviewed entries).

Member: UDP-N-acetylglucosamine diphosphorylase (EC 2.7.7.23); glucosamine-1-phosphate N-acetyltransferase (EC 2.3.1.157). Genes: glmU (EV207_13523, A0A4R2NLU4)
  N-acetyl-alpha-D-glucosamine 1-phosphate + UTP + H(+) = UDP-N-acetyl-alpha-D-glucosamine + diphosphate [RHEA:13509]
  alpha-D-glucosamine 1-phosphate + acetyl-CoA = N-acetyl-alpha-D-glucosamine 1-phosphate + CoA + H(+) [RHEA:13725]

Pathway: LPS lipid A biosynthesis (bacterial outer membrane biogenesis) in Scopulibacillus darangshiensis.
